IMP biosynthesis via de novo pathway in Sphingobium wenxiniae

Class: Purine metabolism. Proteins placed by automatic annotation (unreviewed entries).

Sub-pathway: IMP from 5-formamido-1-(5-phospho-D-ribosyl)imidazole-4-carboxamide
Step 1 of 1: IMP cyclohydrolase (EC 3.5.4.10); phosphoribosylaminoimidazolecarboxamide formyltransferase (EC 2.1.2.3). Genes: purH (ATN00_02755, A0A0S3EVD2), purH (IQ35_01916, A0A562KE89)
  IMP + H2O = 5-formamido-1-(5-phospho-D-ribosyl)imidazole-4-carboxamide [RHEA:18445]
  (6R)-10-formyltetrahydrofolate + 5-amino-1-(5-phospho-beta-D-ribosyl)imidazole-4-carboxamide = 5-formamido-1-(5-phospho-D-ribosyl)imidazole-4-carboxamide + (6S)-5,6,7,8-tetrahydrofolate [RHEA:22192]

Sub-pathway: N(1)-(5-phospho-D-ribosyl)glycinamide from 5-phospho-alpha-D-ribose 1-diphosphate
Step 1 of 2: amidophosphoribosyltransferase (EC 2.4.2.14). Genes: purF (ATN00_12915, A0A0S3F4L3), purF (IQ35_00189, A0A562KQD7)
  5-phospho-beta-D-ribosylamine + L-glutamate + diphosphate = 5-phospho-alpha-D-ribose 1-diphosphate + L-glutamine + H2O [RHEA:14905]
Step 2 of 2: phosphoribosylamine--glycine ligase (EC 6.3.4.13). Genes: purD (ATN00_03290, A0A0S3F3T6), purD (IQ35_02627, A0A562KAP9)
  5-phospho-beta-D-ribosylamine + glycine + ATP = N(1)-(5-phospho-beta-D-ribosyl)glycinamide + ADP + phosphate + H(+) [RHEA:17453]

Sub-pathway: N(2)-formyl-N(1)-(5-phospho-D-ribosyl)glycinamide from N(1)-(5-phospho-D-ribosyl)glycinamide (10-formyl THF route)
Step 1 of 1: phosphoribosylglycinamide formyltransferase 1 (EC 2.1.2.2). Genes: purN (ATN00_19720, A0A0S3F3H9), purN (IQ35_00710, A0A562KMV7)
  N(1)-(5-phospho-beta-D-ribosyl)glycinamide + (6R)-10-formyltetrahydrofolate = N(2)-formyl-N(1)-(5-phospho-beta-D-ribosyl)glycinamide + (6S)-5,6,7,8-tetrahydrofolate + H(+) [RHEA:15053]

Sub-pathway: N(2)-formyl-N(1)-(5-phospho-D-ribosyl)glycinamide from N(1)-(5-phospho-D-ribosyl)glycinamide (formate route)
Step 1 of 1: phosphoribosylglycinamide formyltransferase 2 (EC 6.3.1.21). Genes: purT (ATN00_10960, A0A0S3F4D1), purT (IQ35_00451, A0A562KR24)
  N(1)-(5-phospho-beta-D-ribosyl)glycinamide + formate + ATP = N(2)-formyl-N(1)-(5-phospho-beta-D-ribosyl)glycinamide + ADP + phosphate + H(+) [RHEA:24829]

Sub-pathway: 5-amino-1-(5-phospho-D-ribosyl)imidazole from N(2)-formyl-N(1)-(5-phospho-D-ribosyl)glycinamide
Step 1 of 2: phosphoribosylformylglycinamidine synthase (EC 6.3.5.3). Genes: purL (ATN00_08690, A0A0S3EY67), purS (ATN00_14415, A0A0S3F0U3), purL (IQ35_01258, A0A562KI14), purS (IQ35_00318, A0A562KQK9)
  N(2)-formyl-N(1)-(5-phospho-beta-D-ribosyl)glycinamide + L-glutamine + ATP + H2O = 2-formamido-N(1)-(5-O-phospho-beta-D-ribosyl)acetamidine + L-glutamate + ADP + phosphate + H(+) [RHEA:17129]
Step 1 of 2: phosphoribosylformylglycinamidine synthase (EC 6.3.5.3); glutaminase (EC 3.5.1.2). Genes: purQ (ATN00_14420, A0A0S3F0V6), purQ (IQ35_00319, A0A562KQQ2)
  N(2)-formyl-N(1)-(5-phospho-beta-D-ribosyl)glycinamide + L-glutamine + ATP + H2O = 2-formamido-N(1)-(5-O-phospho-beta-D-ribosyl)acetamidine + L-glutamate + ADP + phosphate + H(+) [RHEA:17129]
  L-glutamine + H2O = L-glutamate + NH4(+) [RHEA:15889]
Step 2 of 2: phosphoribosylformylglycinamidine cyclo-ligase (EC 6.3.3.1). Genes: purM (ATN00_19715, A0A0S3F388), purM (IQ35_00711, A0A562KMY7)
  2-formamido-N(1)-(5-O-phospho-beta-D-ribosyl)acetamidine + ATP = 5-amino-1-(5-phospho-beta-D-ribosyl)imidazole + ADP + phosphate + H(+) [RHEA:23032]

Sub-pathway: 5-amino-1-(5-phospho-D-ribosyl)imidazole-4-carboxylate from 5-amino-1-(5-phospho-D-ribosyl)imidazole (N5-CAIR route)
Step 1 of 2: 5-(carboxyamino)imidazole ribonucleotide synthase (EC 6.3.4.18). Genes: purK (ATN00_10890, A0A0S3EZA1), purK (IQ35_00465, A0A562KR57)
  5-amino-1-(5-phospho-beta-D-ribosyl)imidazole + hydrogencarbonate + ATP = 5-carboxyamino-1-(5-phospho-D-ribosyl)imidazole + ADP + phosphate + 2 H(+) [RHEA:19317]
Step 2 of 2: 5-(carboxyamino)imidazole ribonucleotide mutase (EC 5.4.99.18). Genes: purE (ATN00_10885, A0A0S3EZC2), purE (IQ35_00466, A0A562KRH8)
  5-carboxyamino-1-(5-phospho-D-ribosyl)imidazole + H(+) = 5-amino-1-(5-phospho-D-ribosyl)imidazole-4-carboxylate [RHEA:13193]

Sub-pathway: 5-amino-1-(5-phospho-D-ribosyl)imidazole-4-carboxamide from 5-amino-1-(5-phospho-D-ribosyl)imidazole-4-carboxylate
Step 1 of 2: phosphoribosylaminoimidazolesuccinocarboxamide synthase (EC 6.3.2.6). Genes: purC (ATN00_14405, A0A0S3F0V1), purC (IQ35_00316, A0A562KQV5)
  5-amino-1-(5-phospho-D-ribosyl)imidazole-4-carboxylate + L-aspartate + ATP = (2S)-2-[5-amino-1-(5-phospho-beta-D-ribosyl)imidazole-4-carboxamido]succinate + ADP + phosphate + 2 H(+) [RHEA:22628]
Step 2 of 2: adenylosuccinate lyase (EC 4.3.2.2). Genes: ATN00_16940 (A0A0S3F4X6), IQ35_01788 (A0A562KGZ1)
  (2S)-2-[5-amino-1-(5-phospho-beta-D-ribosyl)imidazole-4-carboxamido]succinate = 5-amino-1-(5-phospho-beta-D-ribosyl)imidazole-4-carboxamide + fumarate [RHEA:23920]
  N(6)-(1,2-dicarboxyethyl)-AMP = fumarate + AMP [RHEA:16853]

Sub-pathway: formate from 10-formyl-5,6,7,8-tetrahydrofolate
Step 1 of 1: formyltetrahydrofolate deformylase (EC 3.5.1.10). Genes: purU (ATN00_12730, A0A0S3F030), purU (IQ35_00222, A0A562KQS1)
  (6R)-10-formyltetrahydrofolate + H2O = (6S)-5,6,7,8-tetrahydrofolate + formate + H(+) [RHEA:19833]
